Pathway: Phenylpropanoid biosynthesis - Plecotus auritus (brown big-eared bat)
KEGG pathway pots00940
Organism: Plecotus auritus (brown big-eared bat)
Projected from a reference pathway through KEGG orthologs, so not all of it need apply to this organism.
Only part of this genome's gene assignments is listed here.
Class: Metabolism > Biosynthesis of other secondary metabolites

Reactions
- Coniferyl alcohol <=> Guaiacyl lignin (R02596, EC 1.11.1.7). Catalysed by peroxiredoxin 6: PRDX6 (308237857).
- Sinapyl alcohol <=> Syringyl lignin (R03919, EC 1.11.1.7). Catalysed by peroxiredoxin 6: PRDX6.
- 5-Hydroxyconiferyl alcohol <=> 5-Hydroxy-guaiacyl lignin (R07443, EC 1.11.1.7). Catalysed by peroxiredoxin 6: PRDX6.
- 4-Coumaryl alcohol <=> p-Hydroxyphenyl lignin (R04007, EC 1.11.1.7). Catalysed by peroxiredoxin 6: PRDX6.
